# DNA damage response > homologous recombination repair (HR) > exonuclease (EXO1)

Organism: Brassica napus
Source: MapMan bin assignment (PLAZA 5.0)

Genes assigned to this bin (4):
C07p16090, A07p10450, C08p18420, A08p30550

Identifier: 14.3.4
Parent bin: DNA damage response > homologous recombination repair (HR)
